Organism: Rattus norvegicus (translated from human by orthology)
Evidence: text mining, prediction, high-throughput screens or automatic expansion of pathway diagrams; not curated as such by hand

Text-mined or predicted regulation:
Transcription factors without a cited paper, each regulates transcription of [this gene product]: A0A8I5ZMQ8 [ENCODE-proximal, HOCOMOCO, JASPAR, PAZAR, DoRothEA confidence C]; A6HTZ6 [ENCODE-proximal]; A6IHU9, E2f4, Esr1, Ets1, Fos, Foxa1, Gata2, Gata3, Hnf4a, Mitf, Runx1, Tfap2c [PAZAR, DoRothEA confidence D]

Target: A6KMV4
Identifier: A6KMV4